Clusters of the STRING functional association network
Organism: Cobetia marina

Mixed, incl. Tail specific protease, and RNA methyltransferase domain: apeB, prc, AOM03215.1, AOM02366.1, AOM03228.1
Mixed, incl. 1,4-dihydroxy-2-naphthoyl-CoA thioesterase activity, and Peptidase S49: AOM02975.1, AOM01518.1, sohB, AOM01529.1, AOM03115.1, AOM02066.1, AOM02443.1, AOM02607.1, AOM02609.1, AOM02610.1, AOM02612.1, fpr
1,4-dihydroxy-2-naphthoyl-CoA thioesterase activity, and Adenylylsulfate kinase activity: AOM02975.1, AOM03115.1, AOM02066.1, AOM02607.1, fpr
RNA helicase activity, and NusB family: rsmB, ylqF, rhlB, deaD, rlmE
Mostly uncharacterized, incl. Phosphate ion transport, and Organic phosphonate transport: AOM00010.1, pstS, AOM00012.1, pstA, pstB, phoU, cysZ, ppx, ppk1, nhaB, AOM02762.1, AOM00369.1, AOM02764.1, AOM00540.1, AOM02799.1, AOM02800.1, AOM00541.1, AOM00542.1, AOM00626.1, AOM00627.1, ppk2, AOM02827.1, AOM02828.1, AOM02829.1, AOM00653.1, AOM02868.1, AOM00893.1, AOM01075.1, AOM01076.1, AOM01210.1, AOM01211.1, selD, AOM01488.1, AOM01757.1, AOM03102.1, AOM02058.1, AOM02102.1, AOM03147.1, phnC1, AOM03148.1, AOM03173.1, AOM03174.1, pstB-2, pstA-2, pstC, AOM02245.1, AOM03203.1, AOM02288.1, creA, AOM02298.1, AOM02378.1, AOM02379.1, mnmH, AOM02594.1, AOM03276.1, AOM02621.1, AOM02622.1
Mixed, incl. Phosphate ion transport, and Organic phosphonate transport: AOM00010.1, pstS, AOM00012.1, pstA, pstB, phoU, cysZ, ppx, ppk1, AOM02762.1, AOM00369.1, AOM02764.1, ppk2, AOM02827.1, AOM02828.1, AOM02829.1, AOM00653.1, selD, AOM02102.1, AOM03147.1, phnC1, AOM03148.1, pstB-2, pstA-2, pstC, AOM02245.1, AOM02378.1, AOM02379.1, mnmH
Mixed, incl. Phosphate ion transport, and Organic phosphonate transport: AOM00010.1, pstS, AOM00012.1, pstA, pstB, phoU, cysZ, ppx, ppk1, AOM02764.1, ppk2, selD, AOM02102.1, AOM03147.1, phnC1, AOM03148.1, pstB-2, pstA-2, pstC, AOM02245.1, AOM02378.1, AOM02379.1, mnmH
Phosphate ion transport, and PhoU-like domain superfamily: pstS, AOM00012.1, pstA, pstB, phoU, ppx, ppk1, ppk2, pstB-2, pstA-2, pstC, AOM02245.1, AOM02378.1, AOM02379.1
Phosphate ion transport: pstS, AOM00012.1, pstA, pstB, pstB-2, pstA-2, pstC, AOM02245.1
Mixed, incl. PhoU-like domain superfamily, and Phosphate transport: ppx, ppk1, ppk2, AOM02378.1, AOM02379.1
Organic phosphonate transport, and NADH oxidation: selD, AOM03147.1, phnC1, AOM03148.1, mnmH
Mixed, incl. Tetratricopeptide repeat, and MacB, ATP-binding domain: AOM02762.1, AOM00369.1, AOM02827.1, AOM02828.1, AOM02829.1, AOM00653.1
Mostly uncharacterized, incl. SNARE associated Golgi protein, and Nucleotide-diphospho-sugar transferases: nhaB, AOM00540.1, AOM02799.1, AOM02800.1, AOM00541.1, AOM00542.1, AOM00626.1, AOM00627.1, AOM02868.1, AOM00893.1, AOM01075.1, AOM01076.1, AOM01210.1, AOM01211.1, AOM01488.1, AOM01757.1, AOM03102.1, AOM02058.1, AOM03173.1, AOM03174.1, AOM03203.1, AOM02288.1, creA, AOM02298.1, AOM02594.1, AOM03276.1, AOM02621.1, AOM02622.1
Mostly uncharacterized, incl. NYN domain, and Protein carboxylation: nhaB, AOM02868.1, AOM00893.1, AOM01210.1, AOM01211.1, AOM01488.1, AOM01757.1, AOM03102.1, AOM02058.1, AOM03203.1, AOM02288.1, creA, AOM02621.1, AOM02622.1
Mixed, incl. NYN domain, and Sodium:proton antiporter activity: nhaB, AOM01210.1, AOM02058.1, AOM03203.1, AOM02288.1, creA
Mixed, incl. Protein carboxylation, and Phosphate-starvation-inducible E family: AOM02868.1, AOM00893.1, AOM01488.1, AOM01757.1, AOM03102.1, AOM02621.1
Mixed, incl. SNARE associated Golgi protein, and Intramolecular lyase activity: AOM00540.1, AOM02799.1, AOM02800.1, AOM00541.1, AOM00542.1, AOM00626.1, AOM00627.1, AOM01075.1, AOM01076.1, AOM02298.1, AOM02594.1, AOM03276.1
Mixed, incl. SNARE associated Golgi protein, and Glycosyl transferase family 2: AOM00540.1, AOM00542.1, AOM00626.1, AOM00627.1, AOM02298.1
Mixed, incl. AAA domain, and Dienelactone hydrolase: AOM00964.1, AOM00965.1, AOM01160.1, AOM02688.1, AOM02689.1
Mostly uncharacterized, incl. PUA-like superfamily, and Phosphate acyltransferases: AOM00176.1, AOM00177.1, AOM00189.1, AOM00239.1, AOM00240.1, AOM02730.1, AOM02776.1, AOM00412.1, AOM02877.1, AOM02891.1, AOM01025.1, AOM01026.1, AOM01027.1, AOM02940.1, yihG, AOM03074.1, AOM01775.1, AOM01776.1, AOM01777.1, BFX80_RS12480, AOM03111.1, AOM01900.1, AOM01901.1, AOM01902.1, AOM01903.1, AOM01904.1, selO, AOM01909.1, AOM03114.1, AOM02068.1, srkA, tmpT, corA, AOM02283.1, BFX80_15620, AOM03234.1
Mostly uncharacterized, incl. PUA-like superfamily, and Alpha/beta hydrolase fold-1: AOM00189.1, AOM00239.1, AOM00240.1, AOM02730.1, AOM02877.1, AOM02891.1, AOM01025.1, AOM01026.1, AOM01027.1, yihG, AOM03074.1, AOM01775.1, AOM01776.1, AOM01777.1, BFX80_RS12480, AOM03111.1, AOM01900.1, AOM01901.1, AOM01902.1, AOM01903.1, AOM01904.1, selO, AOM01909.1, AOM03114.1, AOM02068.1, srkA, tmpT
Mostly uncharacterized, incl. AAA domain, and Demethylation: AOM00189.1, AOM02877.1, yihG, AOM03074.1, AOM01775.1, AOM01776.1, AOM01777.1, selO, AOM01909.1, AOM03114.1, tmpT
Mixed, incl. Pseudouridine synthesis, and GTP binding domain: rluA, obgE, rluD, pgeF, truD, AOM01994.1, rluC, AOM02159.1, AOM02364.1, AOM03214.1, mnmC, rlmB, engB, mnmE, mnmG, rsmG
Mixed, incl. AAA domain, and Protein adenylylation: AOM00189.1, AOM02877.1, selO, AOM01909.1, AOM03114.1, tmpT
Mixed, incl. Demethylation, and Glycosyl transferase 4-like: yihG, AOM03074.1, AOM01775.1, AOM01776.1, AOM01777.1
Pseudouridine synthesis, and GTP binding domain: rluA, truD, AOM02364.1, AOM03214.1, mnmC, rlmB, engB, mnmE, mnmG, rsmG
Mixed, incl. Alpha/beta hydrolase fold-1, and Protein serine kinase activity: AOM00239.1, AOM00240.1, AOM02730.1, BFX80_RS12480, AOM03111.1, AOM01900.1, AOM01901.1, AOM01902.1, AOM01903.1, AOM01904.1, AOM02068.1, srkA
Alpha/beta hydrolase fold-1, and ATP-binding cassette (ABC) transporter complex: BFX80_RS12480, AOM03111.1, AOM01900.1, AOM01901.1, AOM01902.1
Pseudouridine synthase, RluA-like, conserved site, and tRNA pseudouridine synthesis: rluA, truD, AOM03214.1, rlmB, engB
Mixed, incl. Protein serine kinase activity, and S-adenosylmethionine-dependent methyltransferase: AOM00239.1, AOM00240.1, AOM02730.1, AOM02068.1, srkA
Mixed, incl. Cobalt ion transport, and Regulation of secretion: AOM00176.1, AOM00177.1, AOM02940.1, corA, AOM02283.1
Mixed, incl. Potassium ion transport, and Antiporter activity: BFX80_RS00065, AOM00005.1, AOM00061.1, yaaA, trkH, trkA, AOM00487.1, AOM00581.1, hupB, BFX80_RS05300, AOM00791.1, AOM01178.1, mscL, AOM01244.1, AOM01524.1, AOM01569.1, AOM01744.1, rarD, AOM01746.1, AOM03071.1, AOM03072.1, AOM03073.1, AOM01770.1, AOM01771.1, AOM01838.1, AOM01938.1, pqiB, AOM03122.1, AOM01943.1, AOM01945.1, AOM01946.1, BFX80_RS13595, AOM02149.1, AOM02286.1, nhaC-2, AOM02381.1, AOM02423.1, AOM02424.1, AOM02425.1, AOM02426.1, AOM02427.1, AOM02428.1, dtd, AOM02655.1, AOM02656.1
Mixed, incl. Potassium ion transport, and Antiporter activity: AOM00061.1, yaaA, trkH, trkA, AOM00487.1, AOM00581.1, hupB, BFX80_RS05300, AOM00791.1, AOM01178.1, mscL, AOM01244.1, AOM01524.1, AOM01569.1, AOM03071.1, AOM03072.1, AOM03073.1, AOM01770.1, AOM01771.1, AOM01838.1, AOM01938.1, pqiB, AOM03122.1, AOM01943.1, AOM01945.1, AOM01946.1, AOM02149.1, AOM02381.1, AOM02423.1, AOM02424.1, AOM02425.1, AOM02426.1, AOM02427.1, AOM02428.1, dtd, AOM02655.1, AOM02656.1
Potassium ion transport, and Proton-conducting membrane transporter: trkH, trkA, AOM00581.1, hupB, BFX80_RS05300, AOM00791.1, AOM01178.1, AOM01771.1, AOM01838.1, AOM02381.1, AOM02423.1, AOM02424.1, AOM02425.1, AOM02426.1, AOM02427.1, AOM02428.1
Potassium ion transmembrane transport: trkH, trkA, AOM00581.1, BFX80_RS05300, AOM00791.1, AOM02381.1
Proton-conducting membrane transporter, and Cation:cation antiporter activity: AOM02423.1, AOM02424.1, AOM02425.1, AOM02426.1, AOM02427.1, AOM02428.1
Mixed, incl. Nucleoside transport, and Major facilitator superfamily: AOM00061.1, yaaA, AOM00487.1, AOM01524.1, AOM01569.1, AOM03071.1, AOM03072.1, AOM03073.1, AOM01770.1, AOM01938.1, pqiB, AOM03122.1, AOM01943.1, AOM01945.1, AOM01946.1, AOM02149.1, AOM02655.1, AOM02656.1
Mixed, incl. Mce/MlaD, and Cation/H+ exchanger: AOM00061.1, AOM01938.1, pqiB, AOM03122.1, AOM01943.1, AOM02149.1
Nucleoside transport, and Glutaredoxin subgroup: AOM00487.1, AOM01524.1, AOM01770.1, AOM02655.1, AOM02656.1
Mixed, incl. Virulence factor BrkB, and Tautomerase/MIF superfamily: BFX80_RS00065, AOM00005.1, AOM01744.1, rarD, AOM01746.1
